Organism: Digitaria exilis
Source: MapMan bin assignment (PLAZA 5.0)

Genes assigned to this bin (6):
Dexi5A01G0028310, Dexi5B01G0028560, Dexi2A01G0018740, Dexi5A01G0028300, Dexi5B01G0028570, Dexi2B01G0017540

MapMan bin: Solute transport > channels > copper cation channel (COPT)
Identifier: 24.3.12
Parent bin: Solute transport > channels
